Metabolism of steroids

Organism: Dictyostelium discoideum
Source: Reactome R-DDI-8957322; GO: steroid metabolic process (GO:0008202)

Inferred computationally, by protein orthology, from the curated human pathway; names of forms and residue numbers follow that pathway's proteins.

Part of: Metabolism of lipids
Child pathways:
- Cholesterol biosynthesis
- Metabolism of steroid hormones
- Vitamin D (calciferol) metabolism
- Bile acid and bile salt metabolism

Evidence (PubMed): 1390320, 12543708, 15951480, 18974038, 15583024

Participating genes (sub-pathways included) (54): DDB_G0267448, DDB_G0267500, DDB_G0268562, DDB_G0269788, DDB_G0270946, DDB_G0275049, DDB_G0279611, DDB_G0279783, DDB_G0281069, DDB_G0281487, DDB_G0284423, abcB2, abcB3, abcB6, abcB7, abcC8, abcH4, acox1, alrA, alrB, alrC, arv1, cas1, cyp51, cyp515A1, cyp515B1, cyp516A1, cyp516B1, cyp522A1, cyp555A1, ebp, fdfT, fps, ggps1, hgsB, hmgB, ipi, mfeB, mvd, mvk, osbA, osbB, osbC, osbD, osbE, osbF, osbG, osbJ, osbL, sqle, tagA, tagB, tagC, tagD